Pathway: Valine, leucine and isoleucine biosynthesis - Agathobaculum sp. NTUH-O15-33
KEGG pathway agat00290
Organism: Agathobaculum sp. NTUH-O15-33 (Prokaryotes > Bacteria > Clostridia > Agathobaculum)
Derived from the reference map by orthology, which does not show that the pathway is active here.
Class: Metabolism > Amino acid metabolism

[Valine/isoleucine biosynthesis, pyruvate => valine / 2-oxobutanoate => isoleucine (module M00019, complete in this genome)]
Step 1: Pyruvate => (S)-2-Acetolactate. (S)-2-Acetolactate + CO2 <=> 2 Pyruvate (R00226, EC 2.2.1.6). Catalysed by acetolactate synthase I/II/III large subunit: ilvB (RWV98_08720); acetolactate synthase I/III small subunit: ilvN (RWV98_08725), ilvN (RWV98_08785).
Step 2: (S)-2-Acetolactate <=> 3-Hydroxy-3-methyl-2-oxobutanoic acid (R05071, EC 1.1.1.86). Catalysed by ketol-acid reductoisomerase: ilvC (RWV98_08730).
Step 3: 3-Hydroxy-3-methyl-2-oxobutanoic acid <=> (R)-2,3-Dihydroxy-3-methylbutanoate. (R)-2,3-Dihydroxy-3-methylbutanoate + NADP+ <=> 3-Hydroxy-3-methyl-2-oxobutanoic acid + NADPH + H+ (R04440, EC 1.1.1.86). Catalysed by ketol-acid reductoisomerase: ilvC.
- Alternative to steps 2-3: (S)-2-Acetolactate => (R)-2,3-Dihydroxy-3-methylbutanoate. (R)-2,3-Dihydroxy-3-methylbutanoate + NADP+ <=> (S)-2-Acetolactate + NADPH + H+ (R04439, EC 1.1.1.86). Catalysed by ketol-acid reductoisomerase: ilvC.
Step 4: (R)-2,3-Dihydroxy-3-methylbutanoate => 3-Methyl-2-oxobutanoic acid. (R)-2,3-Dihydroxy-3-methylbutanoate <=> 3-Methyl-2-oxobutanoic acid + H2O (R04441, EC 4.2.1.9). Catalysed by dihydroxy-acid dehydratase: ilvD (RWV98_08740).
Step 5: 3-Methyl-2-oxobutanoic acid => L-Valine. L-Valine + 2-Oxoglutarate <=> 3-Methyl-2-oxobutanoic acid + L-Glutamate (R01214, EC 2.6.1.42). Catalysed by branched-chain amino acid aminotransferase: RWV98_08865.
Step 6: New starting compound: 2-Oxobutanoate => (S)-2-Aceto-2-hydroxybutanoate. Pyruvate + 2-Oxobutanoate <=> (S)-2-Aceto-2-hydroxybutanoate + CO2 (R08648, EC 2.2.1.6). Catalysed by acetolactate synthase I/II/III large subunit: ilvB; acetolactate synthase I/III small subunit: ilvN.
Step 7: (S)-2-Aceto-2-hydroxybutanoate <=> (R)-3-Hydroxy-3-methyl-2-oxopentanoate (R05069, EC 1.1.1.86). Catalysed by ketol-acid reductoisomerase: ilvC.
Step 8: (R)-3-Hydroxy-3-methyl-2-oxopentanoate <=> (R)-2,3-Dihydroxy-3-methylpentanoate. (R)-2,3-Dihydroxy-3-methylpentanoate + NADP+ <=> (R)-3-Hydroxy-3-methyl-2-oxopentanoate + NADPH + H+ (R05068, EC 1.1.1.86). Catalysed by ketol-acid reductoisomerase: ilvC.
Step 9: (R)-2,3-Dihydroxy-3-methylpentanoate => (S)-3-Methyl-2-oxopentanoic acid. (R)-2,3-Dihydroxy-3-methylpentanoate <=> (S)-3-Methyl-2-oxopentanoic acid + H2O (R05070, EC 4.2.1.9). Catalysed by dihydroxy-acid dehydratase: ilvD.
Step 10: (S)-3-Methyl-2-oxopentanoic acid => L-Isoleucine. L-Isoleucine + 2-Oxoglutarate <=> (S)-3-Methyl-2-oxopentanoic acid + L-Glutamate (R02199, EC 2.6.1.42). Catalysed by branched-chain amino acid aminotransferase: RWV98_08865.

[Leucine biosynthesis, 2-oxoisovalerate => 2-oxoisocaproate (module M00432, complete in this genome)]
Step 1: 3-Methyl-2-oxobutanoic acid + Acetyl-CoA => alpha-Isopropylmalate. alpha-Isopropylmalate + CoA <=> Acetyl-CoA + 3-Methyl-2-oxobutanoic acid + H2O (R01213, EC 2.3.3.13). Catalysed by 2-isopropylmalate synthase: RWV98_09370.
Step 2: alpha-Isopropylmalate <=> (2R,3S)-3-Isopropylmalate. alpha-Isopropylmalate <=> 2-Isopropylmaleate + H2O (R03968, EC 4.2.1.33). Catalysed by 3-isopropylmalate/(R)-2-methylmalate dehydratase large subunit: RWV98_05410, leuC (RWV98_09375); 3-isopropylmalate/(R)-2-methylmalate dehydratase small subunit: RWV98_05415, RWV98_09380. Then: (2R,3S)-3-Isopropylmalate <=> 2-Isopropylmaleate + H2O (R04001, EC 4.2.1.33). Catalysed by 3-isopropylmalate/(R)-2-methylmalate dehydratase large subunit: RWV98_05410, leuC; 3-isopropylmalate/(R)-2-methylmalate dehydratase small subunit: RWV98_05415, RWV98_09380.
Step 3: (2R,3S)-3-Isopropylmalate => 4-Methyl-2-oxopentanoate. (2R,3S)-3-Isopropylmalate + NAD+ <=> (2S)-2-Isopropyl-3-oxosuccinate + NADH + H+ (R04426, EC 1.1.1.85). Catalysed by 3-isopropylmalate dehydrogenase: leuB (RWV98_09385). Then: 4-Methyl-2-oxopentanoate + CO2 <=> (2S)-2-Isopropyl-3-oxosuccinate (R01652). Non-enzymatic.

[Isoleucine biosynthesis, pyruvate => 2-oxobutanoate (module M00535, partly present)]
Step 1: Pyruvate => (R)-2-Methylmalate. Reaction R07399. No gene is listed for this step.
Step 2: (R)-2-Methylmalate => 2-Methylmaleate. (R)-2-Methylmalate <=> 2-Methylmaleate + H2O (R03896, EC 4.2.1.35). Catalysed by 3-isopropylmalate/(R)-2-methylmalate dehydratase large subunit: RWV98_05410, leuC; 3-isopropylmalate/(R)-2-methylmalate dehydratase small subunit: RWV98_05415, RWV98_09380.
Step 3: 2-Methylmaleate => D-erythro-3-Methylmalate. 2-Methylmaleate + H2O <=> D-erythro-3-Methylmalate (R03898, EC 4.2.1.35). Catalysed by 3-isopropylmalate/(R)-2-methylmalate dehydratase large subunit: RWV98_05410, leuC; 3-isopropylmalate/(R)-2-methylmalate dehydratase small subunit: RWV98_05415, RWV98_09380.
Step 4: D-erythro-3-Methylmalate => 2-Oxobutanoate. 2-Oxobutanoate + CO2 + NADH + H+ <=> D-erythro-3-Methylmalate + NAD+ (R00994, EC 1.1.1.85). Catalysed by 3-isopropylmalate dehydrogenase: leuB.

[Further reactions]
- L-Threonine => 2-Oxobutanoate. L-Threonine <=> 2-Oxobutanoate + Ammonia (R00996, EC 4.3.1.19). Catalysed by threonine dehydratase: ilvA (RWV98_13225).
- L-Leucine <=> 4-Methyl-2-oxopentanoate. L-Leucine + 2-Oxoglutarate <=> 4-Methyl-2-oxopentanoate + L-Glutamate (R01090, EC 2.6.1.42). Catalysed by branched-chain amino acid aminotransferase: RWV98_08865.

[Modules complete in this genome]
- Valine/isoleucine biosynthesis, pyruvate => valine / 2-oxobutanoate => isoleucine (M00019)
- Isoleucine biosynthesis, threonine => 2-oxobutanoate => isoleucine (M00570)
- Leucine biosynthesis, 2-oxoisovalerate => 2-oxoisocaproate (M00432)
